One carbon pool by folate - Stygiolobus azoricus
KEGG pathway sazo00670
Organism: Stygiolobus azoricus (Prokaryotes > Archaea > Thermoproteota > Stygiolobus)
Projected from a reference pathway through KEGG orthologs, so not all of it need apply to this organism.
Class: Metabolism > Metabolism of cofactors and vitamins

## Methionine degradation (module M00035, partly present)
1. L-Methionine => S-Adenosyl-L-methionine. Orthophosphate + Diphosphate + S-Adenosyl-L-methionine <=> ATP + L-Methionine + H2O (R00177, EC 2.5.1.6). Catalysed by S-adenosylmethionine synthetase: D1868_00950.
2. S-Adenosyl-L-methionine => S-Adenosyl-L-homocysteine. S-Adenosyl-L-methionine + DNA cytosine <=> S-Adenosyl-L-homocysteine + 5-Methylcytosine in DNA (R04858, EC 2.1.1.37). Catalysed by DNA (cytosine-5)-methyltransferase 1: dcm (D1868_02025).
3. S-Adenosyl-L-homocysteine => L-Homocysteine. S-Adenosyl-L-homocysteine + H2O <=> Adenosine + L-Homocysteine (R00192, EC 3.13.2.1). Catalysed by adenosylhomocysteinase: D1868_02050.
4. L-Serine + L-Homocysteine => L-Cystathionine. Reaction R01290. No gene is listed for this step.

## Further reactions
Tetrahydrofolate <=> 5,10-Methylenetetrahydrofolate. 5,10-Methylenetetrahydrofolate + Glycine + H2O <=> Tetrahydrofolate + L-Serine (R00945, EC 2.1.2.1). Catalysed by glycine hydroxymethyltransferase: D1868_04875.
Tetrahydrofolate <=> 5,10-Methylenetetrahydrofolate. [Protein]-S8-aminomethyldihydrolipoyllysine + Tetrahydrofolate <=> Dihydrolipoylprotein + 5,10-Methylenetetrahydrofolate + Ammonia (R04125, EC 2.1.2.10). Catalysed by glycine cleavage system T protein (aminomethyltransferase): gcvT (D1868_04765).
5,10-Methylenetetrahydrofolate <=> Tetrahydrofolate. 5,10-Methylenetetrahydrofolate + dUMP + NADPH + H+ <=> Tetrahydrofolate + dTMP + NADP+ (R06613, EC 2.1.1.148). Catalysed by thymidylate synthase (FAD): D1868_08885.
5,10-Methenyltetrahydrofolate => Folinic acid. Folinic acid <=> 5,10-Methenyltetrahydrofolate + H2O (R02300, EC 2.1.2.10). Catalysed by glycine cleavage system T protein (aminomethyltransferase): gcvT.
Folinic acid => 5,10-Methenyltetrahydrofolate. ATP + Folinic acid + H+ <=> ADP + Orthophosphate + 5,10-Methenyltetrahydrofolate (R02301, EC 6.3.3.2). Catalysed by 5-formyltetrahydrofolate cyclo-ligase: D1868_02790.

## Other genes on the map
D1868_04770: aminomethyl-transferring glycine dehydrogenase subunit GcvPA [K00282; EC 1.4.4.2]
D1868_04775: aminotransferase class V-fold PLP-dependent enzyme [K00283; EC 1.4.4.2]
D1868_04040: dihydrolipoyl dehydrogenase [K00382; EC 1.8.1.4]
D1868_05395: FAD-binding protein [K00382; EC 1.8.1.4]
D1868_09990: FAD-binding protein [K00382; EC 1.8.1.4]
D1868_10080: NAD(P)-binding protein [K00382; EC 1.8.1.4]
gcvH (D1868_04760): glycine cleavage system protein GcvH [K02437]
gcvH (D1868_09910): glycine cleavage system protein GcvH [K02437]
D1868_09915: glycine cleavage system protein H [K02437]

## Modules complete in this genome
Glycine cleavage system (M00621)
